DTMP biosynthesis via salvage pathway in Stutzerimonas kirkiae

Class: Pyrimidine metabolism. Proteins placed by automatic annotation (unreviewed entries).

Sub-pathway: dTMP from thymine
Step 1 of 2: thymidine phosphorylase (EC 2.4.2.4); pyrimidine-nucleoside phosphorylase (EC 2.4.2.2). Genes: deoA (DNJ96_11960, A0A4Q9R7B2)
  thymidine + phosphate = 2-deoxy-alpha-D-ribose 1-phosphate + thymine [RHEA:16037]
